Selenocompound metabolism - Archangium gephyra
KEGG pathway age00450
Organism: Archangium gephyra (Prokaryotes > Bacteria > Myxococcota > Archangium)
Projected from a reference pathway through KEGG orthologs, so not all of it need apply to this organism.
Class: Metabolism > Metabolism of other amino acids

[Reactions]
  L-Selenocysteine => L-Alanine + Hydrogen selenide. L-Selenocysteine + Reduced acceptor <=> Hydrogen selenide + L-Alanine + Acceptor (R03599, EC 4.4.1.16). Catalysed by cysteine desulfurase / selenocysteine lyase: AA314_02396, AA314_06412.
  Hydrogen selenide => Selenophosphoric acid. ATP + Hydrogen selenide + H2O <=> AMP + Selenophosphoric acid + Orthophosphate (R03595, EC 2.7.9.3). Catalysed by selenide, water dikinase: AA314_03355.
  L-Seryl-tRNA(Sec) + Selenophosphoric acid => L-Selenocysteinyl-tRNA(Sec). L-Seryl-tRNA(Sec) + Selenophosphoric acid <=> L-Selenocysteinyl-tRNA(Sec) + Orthophosphate (R08219, EC 2.9.1.1). Catalysed by L-seryl-tRNA(Ser) seleniumtransferase: AA314_05960.
  Selenate => Adenylyl selenate. ATP + Selenate <=> Diphosphate + Adenylyl selenate (R04929, EC 2.7.7.4). Catalysed by sulfate adenylyltransferase subunit 1: AA314_06455; sulfate adenylyltransferase subunit 2: AA314_06456.
  Se-Methyl-L-selenocysteine => Methaneselenol. Se-Methyl-L-selenocysteine + H2O <=> Pyruvate + Ammonia + Methaneselenol (R09366, EC 4.4.1.1). Catalysed by cystathionine gamma-lyase: AA314_07945.
  L-Selenocysteine => L-Selenocystathionine. O-Phosphorylhomoserine + L-Selenocysteine <=> L-Selenocystathionine + Orthophosphate (R04944, EC 2.5.1.48). Catalysed by cystathionine gamma-synthase: AA314_03253, AA314_06629.
  L-Selenocystathionine => Selenohomocysteine. L-Selenocystathionine + H2O <=> Selenohomocysteine + Ammonia + Pyruvate (R04941, EC 4.4.1.13). Catalysed by cysteine-S-conjugate beta-lyase: AA314_06628.
  Selenohomocysteine => L-Selenomethionine. Selenohomocysteine + 5-Methyltetrahydropteroyltri-L-glutamate <=> L-Selenomethionine + Tetrahydropteroyltri-L-glutamate (R09365, EC 2.1.1.13). Catalysed by 5-methyltetrahydrofolate--homocysteine methyltransferase: AA314_03307.
  L-Selenomethionine => Methaneselenol. L-Selenomethionine + H2O <=> Methaneselenol + Ammonia + 2-Oxobutanoate (R04770, EC 4.4.1.1, 4.4.1.11). Catalysed by cystathionine gamma-lyase: AA314_07945; methionine-gamma-lyase: AA314_06846.
  L-Selenomethionine => Selenomethionyl-tRNA(Met). ATP + L-Selenomethionine + tRNA(Met) <=> AMP + Diphosphate + Selenomethionyl-tRNA(Met) (R04773, EC 6.1.1.10). Catalysed by methionyl-tRNA synthetase: AA314_06840.
  L-Selenocysteine => L-Selenocystathionine. O-Succinyl-L-homoserine + L-Selenocysteine <=> L-Selenocystathionine + Succinate (R04946, EC 2.5.1.48). Catalysed by cystathionine gamma-synthase: AA314_03253, AA314_06629.
  Selenite => Hydrogen selenide. Hydrogen selenide + 3 NADP+ + 3 H2O <=> Selenite + 3 NADPH + 5 H+ (R03596, EC 1.8.1.9). Catalysed by thioredoxin reductase (NADPH): AA314_03252, AA314_05227.
  Methylselenic acid => Methaneselenol. 2 NADPH + 2 H+ + Methylselenic acid <=> 2 NADP+ + 2 H2O + Methaneselenol (R09372, EC 1.8.1.9). Catalysed by thioredoxin reductase (NADPH): AA314_03252, AA314_05227.
